Ethanolamine degradation in Pedobacter westerhofensis

Class: Amine and polyamine degradation. Proteins placed by automatic annotation (unreviewed entries).

Member: ethanolamine ammonia-lyase (EC 4.3.1.7). Genes: eutC (SAMN06265348_106362, A0A521DY79), eutB (SAMN06265348_106363, A0A521DYM1)
  ethanolamine = acetaldehyde + NH4(+) [RHEA:15313]
